# Glycerophospholipid metabolism - Mycolicibacterium senegalense
KEGG pathway msen00564
Organism: Mycolicibacterium senegalense (Prokaryotes > Bacteria > Actinomycetota > Mycolicibacterium)
Derived from the reference map by orthology, which does not show that the pathway is active here.
Class: Metabolism > Lipid metabolism

Phosphatidylethanolamine (PE) biosynthesis, PA => PS => PE (module M00093, complete in this genome)
1) Phosphatidate => CDP-diacylglycerol. CTP + Phosphatidate <=> Diphosphate + CDP-diacylglycerol (R01799, EC 2.7.7.41). Catalysed by phosphatidate cytidylyltransferase: K3U95_17830.
2) CDP-diacylglycerol => Phosphatidylserine. CDP-diacylglycerol + L-Serine <=> CMP + Phosphatidylserine (R01800, EC 2.7.8.8). Catalysed by CDP-diacylglycerol---serine O-phosphatidyltransferase: pssA (K3U95_04245).
3) Phosphatidylserine => Phosphatidylethanolamine. Phosphatidylserine <=> Phosphatidylethanolamine + CO2 (R02055, EC 4.1.1.65). Catalysed by phosphatidylserine decarboxylase: K3U95_04250.

Further reactions
  1,2-Diacyl-sn-glycerol => Phosphatidate. ATP + 1,2-Diacyl-sn-glycerol <=> ADP + Phosphatidate (R02240, EC 2.7.1.107). Catalysed by diacylglycerol kinase (ATP): K3U95_16035.
  sn-Glycero-3-phosphocholine => sn-Glycerol 3-phosphate + Choline. sn-Glycero-3-phosphocholine + H2O <=> Choline + sn-Glycerol 3-phosphate (R01030, EC 3.1.4.46). Catalysed by glycerophosphoryl diester phosphodiesterase: K3U95_27680.
  sn-Glycerol 3-phosphate <=> Glycerone phosphate. sn-Glycerol 3-phosphate + NAD+ <=> Glycerone phosphate + NADH + H+ (R00842, EC 1.1.1.94). Catalysed by glycerol-3-phosphate dehydrogenase (NAD(P)+): K3U95_18260, K3U95_05310.
  1-Acyl-sn-glycerol 3-phosphate => Phosphatidate. Phosphatidate + CoA <=> 1-Acyl-sn-glycerol 3-phosphate + Acyl-CoA (R02241, EC 2.3.1.51). Catalysed by 1-acyl-sn-glycerol-3-phosphate acyltransferase: K3U95_15520.
  sn-Glycerol 3-phosphate <=> Glycerone phosphate. sn-Glycerol 3-phosphate + NADP+ <=> Glycerone phosphate + NADPH + H+ (R00844, EC 1.1.1.94). Catalysed by glycerol-3-phosphate dehydrogenase (NAD(P)+): K3U95_18260, K3U95_05310.
  sn-Glycerol 3-phosphate <=> Glycerone phosphate. sn-Glycerol 3-phosphate + FAD <=> Glycerone phosphate + FADH2 (R00848, EC 1.1.5.3). Catalysed by glycerol-3-phosphate dehydrogenase: K3U95_16020, K3U95_25465, K3U95_08065.
  sn-Glycerol 3-phosphate => 1-Acyl-sn-glycerol 3-phosphate. sn-Glycerol 3-phosphate + Acyl-CoA <=> 1-Acyl-sn-glycerol 3-phosphate + CoA (R00851, EC 2.3.1.15). Catalysed by glycerol-3-phosphate O-acyltransferase: K3U95_10035.
  Ethanolamine <=> Acetaldehyde. Ethanolamine <=> Acetaldehyde + Ammonia (R00749, EC 4.3.1.7). Catalysed by ethanolamine ammonia-lyase large subunit: K3U95_06860; ethanolamine ammonia-lyase small subunit: eutC (K3U95_06865).
  sn-Glycero-3-phosphoethanolamine => Ethanolamine + sn-Glycerol 3-phosphate. sn-Glycero-3-phosphoethanolamine + H2O <=> Ethanolamine + sn-Glycerol 3-phosphate (R01470, EC 3.1.4.46). Catalysed by glycerophosphoryl diester phosphodiesterase: K3U95_27680.
  CDP-diacylglycerol => Phosphatidate. CDP-diacylglycerol + H2O <=> CMP + Phosphatidate (R01797, EC 3.6.1.26). Catalysed by CDP-diacylglycerol pyrophosphatase: K3U95_22330.
  CDP-diacylglycerol => Phosphatidylglycerophosphate. CDP-diacylglycerol + sn-Glycerol 3-phosphate <=> CMP + Phosphatidylglycerophosphate (R01801, EC 2.7.8.5). Catalysed by CDP-diacylglycerol---glycerol-3-phosphate 3-phosphatidyltransferase: pgsA (K3U95_17120).
  CDP-diacylglycerol + Phosphatidylglycerol => Cardiolipin. Phosphatidylglycerol + CDP-diacylglycerol <=> Cardiolipin + CMP (R02030, EC 2.7.8.41). Catalysed by cardiolipin synthase (CMP-forming): K3U95_14075.

Modules complete in this genome
  Phosphatidylethanolamine (PE) biosynthesis, PA => PS => PE (M00093)
